Cytokinins-O-glucoside biosynthesis

Organism: Capsella rubella
Source: Plant Reactome R-CRU-1119473; GO: cytokinin biosynthetic process (GO:0009691)

Inferred computationally, by protein orthology, from the curated rice pathway; names of forms and residue numbers follow that pathway's proteins.

Part of: Hormone signaling, transport, and metabolism

Steps (the source gives no order):

(1) trans-zeatin+UDP-D-glucose->trans-zeatin-O-glucoside+UDP
Reaction: trans-zeatin + UDP-Glc -> trans-zeatin-O-glucoside + UDP
Location: cytosol
Enzyme or catalyst: Trans-zeatin O-beta-D-glucosyltransferase, trans-zeatin O-beta-D-glucosyltransferase activity (EC 2.4.1.203)
Where:
  UDP-Glc = UDP-alpha-D-glucose(2-)
  Trans-zeatin O-beta-D-glucosyltransferase = any of Homologues of UDP-glucoronosyl and UDP-glucosyl transferase (LOC_OS02G11640.1), Homologues of UDP-glucoronosyl and UDP-glucosyl transferase domain containing protein (LOC_OS07G13660.1), Homologues of cytokinin-O-glucosyltransferase 2 (LOC_OS02G28900.1), Homologues of cytokinin-O-glucosyltransferase 2 (LOC_OS04G25800.1)
  Homologues of UDP-glucoronosyl and UDP-glucosyl transferase (LOC_OS02G11640.1) = any of Carubv10023081m, Carubv10025538m, Carubv10023061m, Carubv10024756m, Carubv10025042m, Carubv10017194m, Carubv10018449m, Carubv10023077m
  Homologues of UDP-glucoronosyl and UDP-glucosyl transferase domain containing protein (LOC_OS07G13660.1) = any of Carubv10019480m, Carubv10017158m, Carubv10000926m, Carubv10013696m, Carubv10017212m, Carubv10019445m, Carubv10000929m
  Homologues of cytokinin-O-glucosyltransferase 2 (LOC_OS02G28900.1) = any of Carubv10009316m, Carubv10011877m, Carubv10011467m, Carubv10011698m, Carubv10011262m, Carubv10008992m
  Homologues of cytokinin-O-glucosyltransferase 2 (LOC_OS04G25800.1) = any of Carubv10009316m, Carubv10011877m, Carubv10011467m, Carubv10011698m, Carubv10011262m, Carubv10008992m, Carubv10017327m

(2) dihydrozeatin+UDP-D-glucose->dihydrozeatin-O-glucoside+UDP
Reaction: dihydrozeatin + UDP-Glc -> dihydrozeatin-O-glucoside + UDP
Location: cytosol
Enzyme or catalyst: Trans-zeatin O-beta-D-glucosyltransferase, glycosyltransferase activity (EC 2.4)

(3) cis-zeatin+UDP-D-glucose->cis-zeatin-O-glucoside+UDP
Reaction: cis-zeatin + UDP-Glc -> cis-zeatin-O-glucoside + UDP
Location: cytosol
Enzyme or catalyst: Trans-zeatin O-beta-D-glucosyltransferase, cis-zeatin O-beta-D-glucosyltransferase activity (EC 2.4.1.215)

(4) dihydrozeatin-9-N-glucoside+UDP-D-glucose->dihydrozeatin-9-N-glucoside-O-glucoside+UDP
Reaction: dihydrozeatin-9-N-glucoside + UDP-Glc -> dihydrozeatin-9-N-glucoside-O-glucoside + UDP
Location: cytosol
Enzyme or catalyst: Trans-zeatin O-beta-D-glucosyltransferase, glycosyltransferase activity (EC 2.4)
Where:
  dihydrozeatin-9-N-glucoside = 9-(alpha-D-glucosyl)dihydrozeatin

Genes (22): Carubv10000926m, Carubv10000929m, Carubv10008992m, Carubv10009316m, Carubv10011262m, Carubv10011467m, Carubv10011698m, Carubv10011877m, Carubv10013696m, Carubv10017158m, Carubv10017194m, Carubv10017212m, Carubv10017327m, Carubv10018449m, Carubv10019445m, Carubv10019480m, Carubv10023061m, Carubv10023077m, Carubv10023081m, Carubv10024756m, Carubv10025042m, Carubv10025538m